Pathway: Taurine and hypotaurine metabolism - Algoriphagus halophilus
KEGG pathway ahap00430
Organism: Algoriphagus halophilus (Prokaryotes > Bacteria > Bacteroidota > Algoriphagus)
Projected from a reference pathway through KEGG orthologs, so not all of it need apply to this organism.
Only part of this genome's gene assignments is listed here.
Class: Metabolism > Metabolism of other amino acids

[Reactions]
* L-Alanine <=> Pyruvate. L-Alanine + NAD+ + H2O <=> Pyruvate + Ammonia + NADH + H+ (R00396, EC 1.4.1.1). Catalysed by alanine dehydrogenase: ald (V8V91_27275).
